Organism: Levilactobacillus suantsaiihabitans. Proteins placed by automatic annotation (unreviewed entries).

Sub-pathway: S-adenosyl-L-methionine from L-methionine
Step 1 of 1: methionine adenosyltransferase (EC 2.5.1.6). Genes: metK (EGT51_12245, A0A4Z0J5X5)
  L-methionine + ATP + H2O = S-adenosyl-L-methionine + phosphate + diphosphate [RHEA:21080]

Pathway: S-adenosyl-L-methionine biosynthesis (amino-acid biosynthesis) in Levilactobacillus suantsaiihabitans.
